Glutathione metabolism in Pandoraea terrigena

Class: Sulfur metabolism. Proteins placed by automatic annotation (unreviewed entries).

Member: glutathione gamma-glutamate hydrolase (EC 3.4.19.13); gamma-glutamyltransferase (EC 2.3.2.2). Genes: ggt (PTE31013_04409, A0A5E4YAM1)
  an S-substituted glutathione + H2O = an S-substituted L-cysteinylglycine + L-glutamate [RHEA:59468]
  an N-terminal (5-L-glutamyl)-[peptide] + an alpha-amino acid = 5-L-glutamyl amino acid + an N-terminal L-alpha-aminoacyl-[peptide] [RHEA:23904]
  glutathione + H2O = L-cysteinylglycine + L-glutamate [RHEA:28807]
